Organism: Cucumis sativus
Source: MapMan bin assignment (MapMan store resource 536)

Biosynthesis (7):
csav3_1g003280, csav3_1g006270, csav3_1g046190, csav3_4g010020, csav3_5g030990, csav3_5g033020, csav3_6g053150

Modification and degradation (31):
csav3_1g012320, csav3_1g012900, csav3_1g022950, csav3_1g040400, csav3_1g040410, csav3_1g040440, csav3_1g040760, csav3_1g041290, csav3_1g044040, csav3_2g015110, csav3_2g025010, csav3_2g029350, csav3_3g010830, csav3_3g022060, csav3_3g039800, csav3_3g043840, csav3_3g043890, csav3_3g045500, csav3_3g045610, csav3_3g045620, csav3_4g001150, csav3_4g033710, csav3_6g015130, csav3_6g022480, csav3_6g034210,
csav3_6g044740, csav3_6g046760, csav3_6g051570, csav3_7g000950, csav3_7g006230, csav3_7g029890

MapMan bin: Cell wall organisation > pectin > rhamnogalacturonan I
Identifier: 21.3.2
Parent bin: Cell wall organisation > pectin
Child terms with annotated genes: Cell wall organisation > pectin > rhamnogalacturonan I > biosynthesis (7); Cell wall organisation > pectin > rhamnogalacturonan I > modification and degradation (31)
